# Cell cycle organisation > germline development > embryogenesis > regulatory factor (GEX3)

Organism: Citrus clementina
Source: MapMan bin assignment (PLAZA 5.0)

Genes assigned to this bin (1):
- LOC112097191 (protein GAMETE EXPRESSED 3)

Identifier: 13.7.4.2
Parent bin: Cell cycle organisation > germline development > embryogenesis
